A KEGG organism pathway
Organism: Condylostylus longicornis (Eukaryotes > Animals > Insects > Diptera)
Projected from a reference pathway through KEGG orthologs, so not all of it need apply to this organism.

Reaction sequence 1
1. alpha-D-Glucose => alpha-D-Glucose 6-phosphate. ATP + alpha-D-Glucose <=> ADP + alpha-D-Glucose 6-phosphate (R01786, EC 2.7.1.1). Catalysed by hexokinase: 129618381, Hex-A (129605395), 129615853, 129617848. Alternatively: alpha-D-Glucose + ADP <=> alpha-D-Glucose 6-phosphate + AMP (R09085, EC 2.7.1.147). Catalysed by ADP-dependent glucokinase: 129605917.
2. alpha-D-Glucose 6-phosphate <=> D-Fructose 6-phosphate (R13199, EC 5.3.1.9). Catalysed by glucose-6-phosphate isomerase: Pgi (129613417), 129617137.
3. D-Fructose 6-phosphate => D-Fructose 1,6-bisphosphate. ATP + D-Fructose 6-phosphate <=> ADP + D-Fructose 1,6-bisphosphate (R00756, EC 2.7.1.11). Catalysed by 6-phosphofructokinase 1: Pfk (129611251).
4. D-Fructose 1,6-bisphosphate <=> Glycerone phosphate + D-Glyceraldehyde 3-phosphate (R01068, EC 4.1.2.13). Catalysed by fructose-bisphosphate aldolase, class I: 129613052, 129617416; fructose-bisphosphate aldolase, class II: 129617041.
5. Glycerone phosphate <=> D-Glyceraldehyde 3-phosphate. D-Glyceraldehyde 3-phosphate <=> Glycerone phosphate (R01015, EC 5.3.1.1). Catalysed by triosephosphate isomerase (TIM): Tpi (129608904).
6. D-Glyceraldehyde 3-phosphate <=> 3-Phospho-D-glyceroyl phosphate. D-Glyceraldehyde 3-phosphate + Orthophosphate + NAD+ <=> 3-Phospho-D-glyceroyl phosphate + NADH + H+ (R01061, EC 1.2.1.12). Catalysed by glyceraldehyde 3-phosphate dehydrogenase (phosphorylating): 129608549.
7. 3-Phospho-D-glyceroyl phosphate <=> 3-Phospho-D-glycerate. ATP + 3-Phospho-D-glycerate <=> ADP + 3-Phospho-D-glyceroyl phosphate (R01512, EC 2.7.2.3). Catalysed by phosphoglycerate kinase: Pgk (129614852).
8. 3-Phospho-D-glycerate <=> 2-Phospho-D-glycerate. 2-Phospho-D-glycerate <=> 3-Phospho-D-glycerate (R01518, EC 5.4.2.11). Catalysed by 2,3-bisphosphoglycerate-dependent phosphoglycerate mutase: 129607119, 129611897.
9. 2-Phospho-D-glycerate <=> Phosphoenolpyruvate. 2-Phospho-D-glycerate <=> Phosphoenolpyruvate + H2O (R00658, EC 4.2.1.11). Catalysed by enolase 1/2/3: Eno (129619342).
10. Phosphoenolpyruvate => Pyruvate. ATP + Pyruvate <=> ADP + Phosphoenolpyruvate (R00200, EC 2.7.1.40). Catalysed by pyruvate kinase: 129614438, 129618104.

Reaction sequence 2
1. Oxaloacetate => Phosphoenolpyruvate. GTP + Oxaloacetate <=> GDP + Phosphoenolpyruvate + CO2 (R00431, EC 4.1.1.32). Catalysed by phosphoenolpyruvate carboxykinase (GTP): 129606664, 129606666, 129606671. Alternatively: ITP + Oxaloacetate <=> IDP + Phosphoenolpyruvate + CO2 (R00726, EC 4.1.1.32). Catalysed by phosphoenolpyruvate carboxykinase (GTP): 129606664, 129606666, 129606671.
2. Phosphoenolpyruvate <=> 2-Phospho-D-glycerate. Reaction R00658 (Eno), as in step 9 of reaction sequence 1.
3. 2-Phospho-D-glycerate <=> 3-Phospho-D-glycerate. Reaction R01518 (129607119, 129611897), as in step 8 of reaction sequence 1.
4. 3-Phospho-D-glycerate <=> 3-Phospho-D-glyceroyl phosphate. Reaction R01512 (Pgk), as in step 7 of reaction sequence 1.
5. 3-Phospho-D-glyceroyl phosphate <=> D-Glyceraldehyde 3-phosphate. Reaction R01061 (129608549), as in step 6 of reaction sequence 1.
6. D-Glyceraldehyde 3-phosphate <=> Glycerone phosphate. Reaction R01015 (Tpi), as in step 5 of reaction sequence 1.
7. Glycerone phosphate + D-Glyceraldehyde 3-phosphate <=> D-Fructose 1,6-bisphosphate. Reaction R01068 (129613052, 129617416, 129617041), as in step 4 of reaction sequence 1.
8. D-Fructose 1,6-bisphosphate => D-Fructose 6-phosphate. D-Fructose 1,6-bisphosphate + H2O <=> D-Fructose 6-phosphate + Orthophosphate (R00762, EC 3.1.3.11). Catalysed by fructose-1,6-bisphosphatase I: fbp (129608325), 129617615.

Reaction sequence 3
1. Pyruvate + Thiamin diphosphate => 2-(alpha-Hydroxyethyl)thiamine diphosphate. Pyruvate + Thiamin diphosphate <=> 2-(alpha-Hydroxyethyl)thiamine diphosphate + CO2 (R00014, EC 1.2.4.1). Catalysed by pyruvate dehydrogenase E1 component subunit alpha: 129607660; pyruvate dehydrogenase E1 component subunit beta: Pdhb (129607353).
2. 2-(alpha-Hydroxyethyl)thiamine diphosphate + Enzyme N6-(lipoyl)lysine <=> [Dihydrolipoyllysine-residue acetyltransferase] S-acetyldihydrolipoyllysine + Thiamin diphosphate (R03270, EC 1.2.4.1). Catalysed by pyruvate dehydrogenase E1 component subunit alpha: 129607660; pyruvate dehydrogenase E1 component subunit beta: Pdhb.
3. [Dihydrolipoyllysine-residue acetyltransferase] S-acetyldihydrolipoyllysine <=> Acetyl-CoA + Enzyme N6-(dihydrolipoyl)lysine. Acetyl-CoA + Enzyme N6-(dihydrolipoyl)lysine <=> CoA + [Dihydrolipoyllysine-residue acetyltransferase] S-acetyldihydrolipoyllysine (R02569, EC 2.3.1.12). Catalysed by pyruvate dehydrogenase E2 component (dihydrolipoyllysine-residue acetyltransferase): muc (129615083).
Alternative to steps 1-3: Pyruvate => Acetyl-CoA. Pyruvate + CoA + NAD+ <=> Acetyl-CoA + CO2 + NADH + H+ (R00209, EC 1.2.1.104). Catalysed by pyruvate dehydrogenase E1 component subunit alpha: 129607660; pyruvate dehydrogenase E1 component subunit beta: Pdhb; dihydrolipoyl dehydrogenase: 129610177; pyruvate dehydrogenase E2 component (dihydrolipoyllysine-residue acetyltransferase): muc.
4. Enzyme N6-(dihydrolipoyl)lysine <=> Enzyme N6-(lipoyl)lysine. Enzyme N6-(dihydrolipoyl)lysine + NAD+ <=> Enzyme N6-(lipoyl)lysine + NADH + H+ (R07618, EC 1.8.1.4). Catalysed by dihydrolipoyl dehydrogenase: 129610177.

Further reactions
alpha-D-Glucose <=> beta-D-Glucose (R01602, EC 5.1.3.3). Catalysed by aldose 1-epimerase: 129618735.
beta-D-Glucose => beta-D-Glucose 6-phosphate. ATP + beta-D-Glucose <=> ADP + beta-D-Glucose 6-phosphate (R01600, EC 2.7.1.1). Catalysed by hexokinase: 129618381, Hex-A, 129615853, 129617848.
beta-D-Glucose <=> beta-D-Glucose 6-phosphate. beta-D-Glucose + ADP <=> beta-D-Glucose 6-phosphate + AMP (R09086, EC 2.7.1.147). Catalysed by ADP-dependent glucokinase: 129605917.
alpha-D-Glucose 6-phosphate => alpha-D-Glucose. alpha-D-Glucose 6-phosphate + H2O <=> alpha-D-Glucose + Orthophosphate (R01788, EC 3.1.3.9). Catalysed by glucose-6-phosphatase: G6P (129615746).
alpha-D-Glucose 6-phosphate <=> beta-D-Glucose 6-phosphate (R02739, EC 5.1.3.15, 5.3.1.9). Catalysed by glucose-6-phosphate 1-epimerase: 129614951; glucose-6-phosphate isomerase: Pgi, 129617137.
alpha-D-Glucose 6-phosphate <=> beta-D-Fructose 6-phosphate (R02740, EC 5.3.1.9). Catalysed by glucose-6-phosphate isomerase: Pgi, 129617137.
D-Fructose 6-phosphate <=> D-Fructose 1,6-bisphosphate. Diphosphate + D-Fructose 6-phosphate <=> Orthophosphate + D-Fructose 1,6-bisphosphate (R00764, EC 2.7.1.90). Catalysed by diphosphate-dependent phosphofructokinase: 129618281.
2,3-Bisphospho-D-glycerate => 2-Phospho-D-glycerate. 2,3-Bisphospho-D-glycerate + H2O <=> 2-Phospho-D-glycerate + Orthophosphate (R09532, EC 3.1.3.80). Catalysed by multiple inositol-polyphosphate phosphatase / 2,3-bisphosphoglycerate 3-phosphatase: Mipp1 (129610250), Mipp2 (129605468).
Acetate => Acetyl-CoA. ATP + Acetate + CoA <=> AMP + Diphosphate + Acetyl-CoA (R00235, EC 6.2.1.1). Catalysed by acetyl-CoA synthetase: AcCoAS (129611528).
Acetaldehyde <=> Acetate. Acetaldehyde + NAD+ + H2O <=> Acetate + NADH + H+ (R00710, EC 1.2.1.3). Catalysed by aldehyde dehydrogenase (NAD+): Aldh (129609008), 129612227; aldehyde dehydrogenase family 7 member A1: Aldh7A1 (129605247).
Acetaldehyde <=> Acetate. Acetaldehyde + NADP+ + H2O <=> Acetate + NADPH + H+ (R00711, EC 1.2.1.5). Catalysed by aldehyde dehydrogenase (NAD(P)+): Aldh-III (129607538).
(S)-Lactate <=> Pyruvate. (S)-Lactate + NAD+ <=> Pyruvate + NADH + H+ (R00703, EC 1.1.1.27). Catalysed by L-lactate dehydrogenase: 129614777.
Ethanol <=> Acetaldehyde. Ethanol + NADP+ <=> Acetaldehyde + NADPH + H+ (R00746, EC 1.1.1.2). Catalysed by alcohol dehydrogenase (NADP+): 129607059, 129614151.
Ethanol <=> Acetaldehyde. Ethanol + NAD+ <=> Acetaldehyde + NADH + H+ (R00754, EC 1.1.1.1). Catalysed by S-(hydroxymethyl)glutathione dehydrogenase / alcohol dehydrogenase: Fdh (129613925); alcohol dehydrogenase, propanol-preferring: 129617273, 129617446, 129617447, 129617449, 129617450.
D-Glucose 1-phosphate <=> alpha-D-Glucose 6-phosphate (R00959, EC 5.4.2.2). Catalysed by phosphoglucomutase: Pgm2a (129608276), Pgm1 (129612771).

Name of this pathway: Glycolysis / Gluconeogenesis - Condylostylus longicornis
KEGG pathway clon00010
Class: Metabolism > Carbohydrate metabolism

Glycolysis is the process of converting glucose into pyruvate and generating small amounts of ATP (energy) and NADH (reducing power). It is a central pathway that produces important precursor metabolites: six-carbon compounds of glucose-6P and fructose-6P and three-carbon compounds of glycerone-P, glyceraldehyde-3P, glycerate-3P, phosphoenolpyruvate, and pyruvate. Acetyl-CoA, another important precursor metabolite, is produced by oxidative decarboxylation of pyruvate. When the enzyme genes of this pathway are examined in completely sequenced genomes, the reaction steps of three-carbon compounds from glycerone-P to pyruvate form a conserved core module, which is found in almost all organisms and which sometimes contains operon structures in bacterial genomes. Gluconeogenesis is a synthesis pathway of glucose from noncarbohydrate precursors. It is essentially a reversal of glycolysis with minor variations of alternative paths.

Modules complete in this genome
Glycolysis, core module involving three-carbon compounds (M00002)
Gluconeogenesis, oxaloacetate => fructose-6P (M00003)
Glycolysis (Embden-Meyerhof pathway), glucose => pyruvate (M00001)
Pyruvate oxidation, pyruvate => acetyl-CoA (M00307)
